Solute transport > carrier-mediated transport > BART superfamily > AEC family
Cenchrus purpureus, MapMan bin assignment (PLAZA 5.0)

Identifier: 24.2.5.2
Parent bin: Solute transport > carrier-mediated transport > BART superfamily
Child terms with annotated genes: Solute transport > carrier-mediated transport > BART superfamily > AEC family > auxin efflux transporter (PIN) (42); Solute transport > carrier-mediated transport > BART superfamily > AEC family > auxin transporter (PILS) (15)

Solute transport > carrier-mediated transport > BART superfamily > AEC family > auxin efflux transporter (PIN) (42):
GWHGAORA065402, GWHGAORA005573, GWHGAORA051282, GWHGAORA037064, GWHGAORA040507, GWHGAORA044302, GWHGAORA042994, GWHGAORA020156, GWHGAORA038921, GWHGAORA016706, GWHGAORA029218, GWHGAORA039832, GWHGAORA031265, GWHGAORA038914, GWHGAORA044610, GWHGAORA057244, GWHGAORA037062, GWHGAORA055236, GWHGAORA010671, GWHGAORA007645, GWHGAORA045174, GWHGAORA007646, GWHGAORA045964, GWHGAORA007522, GWHGAORA048192,
GWHGAORA037060, GWHGAORA030446, GWHGAORA032278, GWHGAORA010890, GWHGAORA026878, GWHGAORA060709, GWHGAORA004993, GWHGAORA056518, GWHGAORA004919, GWHGAORA048183, GWHGAORA012085, GWHGAORA025262, GWHGAORA044090, GWHGAORA031264, GWHGAORA012104, GWHGAORA003974, GWHGAORA025232

Solute transport > carrier-mediated transport > BART superfamily > AEC family > auxin transporter (PILS) (15):
- GWHGAORA007292
- GWHGAORA008369
- GWHGAORA008370
- GWHGAORA024375
- GWHGAORA024393
- GWHGAORA026084
- GWHGAORA031167
- GWHGAORA031176
- GWHGAORA045259
- GWHGAORA048107
- GWHGAORA048540
- GWHGAORA054271
- GWHGAORA059774
- GWHGAORA064538
- GWHGAORA064539
